Organism: Cognatiyoonia koreensis. Proteins placed by automatic annotation (unreviewed entries).

Sub-pathway: malonyl-CoA from acetyl-CoA
Step 1 of 1: biotin carboxylase (EC 6.3.4.14). Genes: SAMN04488515_1572 (A0A1I0Q0L6)
  N(6)-biotinyl-L-lysyl-[protein] + hydrogencarbonate + ATP = N(6)-carboxybiotinyl-L-lysyl-[protein] + ADP + phosphate + H(+) [RHEA:13501]
Step 1 of 1: acetyl-CoA carboxytransferase (EC 2.1.3.15). Genes: accA (SAMN04488515_2507, A0A1I0RDE1), accD (SAMN04488515_2610, A0A1I0RFE9)
  N(6)-carboxybiotinyl-L-lysyl-[protein] + acetyl-CoA = N(6)-biotinyl-L-lysyl-[protein] + malonyl-CoA [RHEA:54728]

Pathway: malonyl-CoA biosynthesis (lipid metabolism) in Cognatiyoonia koreensis.
